IRS-related events triggered by IGF1R

Organism: Sus scrofa
Source: Reactome R-SSC-2428928

Inferred computationally, by protein orthology, from the curated human pathway; names of forms and residue numbers follow that pathway's proteins.

Parent pathway: IGF1R signaling cascade
Contains the pathways:
- IRS-mediated signalling

PMID: 20975071, 21042815, 20098959, 22649417, 17598937, 18927274

Steps in order:

Reaction 1: IGF1,2:p-Y1161,1165,1166-IGF1R binds IRS1,4
Equation: IGF1,2:p-3Y-IGF1R + IRS1,4 → IGF1,2:p-IGF1R:IRS1,4
Compartment: plasma membrane
Where:
  IGF1,2:p-3Y-IGF1R = complex of p-Y1161,1165,1166-IGF1R, Homologues of IGF2(25-91)
  p-Y1161,1165,1166-IGF1R = complex of 2 IGF1R(31-736), 2 p-Y1161,Y1165,Y1166-IGF1R(741-1367)
  p-Y1161,Y1165,Y1166-IGF1R(741-1367): with O4'-phospho-L-tyrosine at 1161, O4'-phospho-L-tyrosine at 1165, O4'-phospho-L-tyrosine at 1166
  Homologues of IGF2(25-91) = any of IGF2(25-91)
  IRS1,4 = any of IRS1, IRS4
  IGF1,2:p-IGF1R:IRS1,4 = complex of IGF1,2:p-3Y-IGF1R, IRS1,4
PMID: 15182363, 10531310, 11557037, 17408801, 9553137, 7559478, 7541045
Follows, from another pathway: IGF1,2:IGF1R autophosphorylates (in Signaling by Type 1 Insulin-like Growth Factor 1 Receptor (IGF1R))
Followed by: step 3

Reaction 2: IGF1,2:p-Y1161,1165,1166-IGF1R binds IRS2
Equation: IGF1,2:p-3Y-IGF1R [plasma membrane] + IRS2 [cytosol] → IGF1,2:p-IGF1R:IRS2 [plasma membrane]
Where:
  IGF1,2:p-IGF1R:IRS2 = complex of IGF1,2:p-3Y-IGF1R, IRS2
PMID: 8662806, 9852124
Follows, from another pathway: IGF1,2:IGF1R autophosphorylates (in Signaling by Type 1 Insulin-like Growth Factor 1 Receptor (IGF1R))
Followed by: step 3

Reaction 3: IGF1,2:p-Y1161,1165,1166-IGF1R phosphorylates IRS1,2,4
Equation: ATP [cytosol] + IGF1,2:p-IGF1R:IRS1,2,4 [plasma membrane] → ADP [cytosol] + IGF1,2:p-IGF1R:p-IRS1,2,4 [plasma membrane]
Catalysed by: IGF1,2:p-IGF1R:IRS1,2,4 [plasma membrane], protein tyrosine kinase activity (active unit: p-Y1161,1165,1166-IGF1R) (EC 2.7.10.2)
Where:
  IGF1,2:p-IGF1R:IRS1,2,4 = complex of IGF1,2:p-3Y-IGF1R, IRS1,2,4
  IRS1,2,4 = any of IRS1, IRS2, IRS4
  IGF1,2:p-IGF1R:p-IRS1,2,4 = complex of IGF1,2:p-3Y-IGF1R, p-IRS1,2,4
  p-IRS1,2,4 = any of p-Y-IRS4, phospho-IRS1 {O4'-phospho-L-tyrosine at 612, O4'-phospho-L-tyrosine at 896, O4'-phospho-L-tyrosine at 1179, O4'-phospho-L-tyrosine at 662, O4'-phospho-L-tyrosine at 732, O4'-phospho-L-tyrosine at 941}, p-Y-IRS2
  p-Y-IRS4: with O4'-phospho-L-tyrosine
  p-Y-IRS2: with O4'-phospho-L-tyrosine
PMID: 9832424, 7876259, 16754202, 11316748, 9003010, 12639902, 14712218, 9852124, 9553137, 17408801, 8530377
Leads on, in another pathway, to: p-Y-IRS1,p-Y-IRS2 bind PI3K (in IRS-mediated signalling)

Participating genes (sub-pathways included) (45): A0A286ZJU7, A0A5K1UB41, AKT2, FGF1, FGF10, FGF16, FGF17, FGF18, FGF19, FGF2, FGF20, FGF22, FGF23, FGF3, FGF4, FGF5, FGF6, FGF8, FGF9, FGFR1, FGFR4, FLT3, FLT3LG, FRS2, GAB1, GAB2, GRB2, IGF1R, IGF2, IRS1, IRS2, IRS4, KL, KLB, PDE3B, PDPK1, PIK3C3, PIK3CB, PIK3R1, PIK3R2, PIK3R4, PTPN11, SOS1, TLR9, TRIB3